Murein Biosynthesis in Desulfovibrio gracilis DSM 16080
Subsystem of EMBL GEMs Desulfovibrio gracilis DSM 16080, a genome-scale metabolic model of Desulfovibrio gracilis DSM 16080. It holds 10 reactions and 7 genes.
The model file names no subsystems; reactions are grouped by the subsystem or pathway that their identifiers have in BiGG, VMH, KEGG or MetaCyc, so a group may be only a fragment of its pathway.

reaction | equation | compartment | EC | gene rule | PMID
N-Acetylneuraminate pyruvate-lyase | N-Acetyl-D-mannosamine + H2O + Phosphoenolpyruvate => N-Acetylneuraminate + Phosphate | cytosol | 2.5.1.56 | WP_078717104.1 or WP_078717933.1 | -
Murein D,D-carboxypeptidase (murein5p3p) (periplasm) | H2O + Two linked disacharide pentapeptide and tripeptide murein units (uncrosslinked, middle of chain) => D-Alanine + Two linked disacharide tetrapeptide and tripeptide murein units (uncrosslinked, middle of chain) | periplasm | 3.4.16.4 | - | -
Murein polymerizing transglycosylase | 2 Undecaprenyl-diphospho-N-acetylmuramoyl-(N-acetylglucosamine)-L-ala-D-glu-meso-2,6-diaminopimeloyl-D-ala-D-ala [cytosol] => 2 H+ [cytosol] + 2 Undecaprenyl diphosphate [cytosol] + Two linked disacharide pentapeptide murein units (uncrosslinked, middle of chain) [periplasm] | several | - | WP_078715931.1 or WP_078716516.1 or WP_078716834.1 or (WP_078716516.1 and WP_078717989.1) | -
Murein crosslinking transpeptidase 1A:(A2pm->D-ala) (periplasm) | Two linked disacharide pentapeptide murein units (uncrosslinked, middle of chain) => D-Alanine + Two disacharide linked murein units, pentapeptide crosslinked tetrapeptide (A2pm->D-ala) (middle of chain) | periplasm | - | WP_078717707.1 | -
Murein D,D-carboxypeptidase (murein5px4p) (periplasm) | H2O + Two disacharide linked murein units, pentapeptide crosslinked tetrapeptide (A2pm->D-ala) (middle of chain) => D-Alanine + Two disacharide linked murein units, tetrapeptide corsslinked tetrapeptide (A2pm->D-ala) (middle of chain) | periplasm | 3.4.16.4 | - | -
Murein crosslinking transpeptidase 1B:(A2pm->A2pm) (periplasm) | Two linked disacharide pentapeptide murein units (uncrosslinked, middle of chain) => D-Alanyl-D-alanine + Two disacharide linked murein units, pentapeptide corsslinked tripeptide (A2pm->A2pm) (middle of chain) | periplasm | - | WP_078717707.1 | -
Murein L,D-carboxypeptidase (murein5px3p) (periplasm) | H2O + Two disacharide linked murein units, pentapeptide corsslinked tripeptide (A2pm->A2pm) (middle of chain) => D-Alanyl-D-alanine + Two disacharide linked murein units, tripeptide crosslinked tripeptide (A2pm->A2pm) (middle of chain) | periplasm | 3.4.17.13 | - | -
Murein polymerizing transglycosylase 2 (three linked units) | Undecaprenyl-diphospho-N-acetylmuramoyl-(N-acetylglucosamine)-L-ala-D-glu-meso-2,6-diaminopimeloyl-D-ala-D-ala [cytosol] + Two linked disacharide pentapeptide murein units (uncrosslinked, middle of chain) [periplasm] => H+ [cytosol] + Undecaprenyl diphosphate [cytosol] + Three linked disacharide pentapeptide murein units (uncrosslinked, middle of chain) [periplasm] | several | - | WP_078716516.1 or (WP_078716516.1 and WP_078717989.1) | -
Murein crosslinking transpeptidase 1A:(A2pm->D-ala) (periplasm) | Three linked disacharide pentapeptide murein units (uncrosslinked, middle of chain) => 2 D-Alanine + Three disacharide linked murein units (pentapeptide crosslinked tetrapeptide (A2pm->D-ala) tetrapeptide corsslinked tetrapeptide (A2pm->D-ala)) (middle of chain) | periplasm | - | WP_078717707.1 | -
Murein D,D-carboxypeptidase (murein5px4px4p) (periplasm) | H2O + Three disacharide linked murein units (pentapeptide crosslinked tetrapeptide (A2pm->D-ala) tetrapeptide corsslinked tetrapeptide (A2pm->D-ala)) (middle of chain) => D-Alanine + Three disacharide linked murein units (tetrapeptide crosslinked tetrapeptide (A2pm->D-ala) & tetrapeptide corsslinked tetrapeptide (A2pm->D-ala)) (middle of chain) | periplasm | 3.4.16.4 | - | -